Organism: Listeria monocytogenes EGD-e, genome GCF_000196035.1 (Bacilli); 11 of 11 orthologous groups of one pathway present.

- MurA, UDP-N-acetylglucosamine enolpyruvyl transferase (COG0766; EC 2.5.1.7): lmo2526 (NP_466049.1, 430 aa), lmo2552 (NP_466075.1, 423 aa)
  phosphoenolpyruvate + UDP-N-acetyl-alpha-D-glucosamine = UDP-N-acetyl-3-O-(1-carboxyvinyl)-alpha-D-glucosamine + phosphate
- MurB, UDP-N-acetylmuramate dehydrogenase (COG0812; 1.3.1.98): lmo1420 (NP_464945.1, 298 aa)
  UDP-N-acetyl-alpha-D-muramate + NADP(+) = UDP-N-acetyl-3-O-(1-carboxyvinyl)-alpha-D-glucosamine + NADPH + H(+)
- MurC, UDP-N-acetylmuramate-alanine ligase (COG0773; EC 6.3.2.8): lmo1605 (NP_465130.1, 447 aa)
  UDP-N-acetyl-alpha-D-muramate + L-alanine + ATP = UDP-N-acetyl-alpha-D-muramoyl-L-alanine + ADP + phosphate + H(+)
- MurD, UDP-N-acetylmuramoylalanine-D-glutamate ligase (COG0771; EC 6.3.2.9): lmo2036 (NP_465560.1, 455 aa)
  UDP-N-acetyl-alpha-D-muramoyl-L-alanine + D-glutamate + ATP = UDP-N-acetyl-alpha-D-muramoyl-L-alanyl-D-glutamate + ADP + phosphate + H(+)
- MurE, UDP-N-acetylmuramyl tripeptide synthase (COG0769; EC 6.3.2.13): lmo2038 (NP_465562.1, 491 aa)
  UDP-N-acetyl-alpha-D-muramoyl-L-alanyl-D-glutamate + meso-2,6-diaminopimelate + ATP = UDP-N-acetyl-alpha-D-muramoyl-L-alanyl-gamma-D-glutamyl-meso-2,6-diaminopimelate + ADP + phosphate + H(+)
- MurF, UDP-N-acetylmuramyl pentapeptide synthase (COG0770; EC 6.3.2.10): lmo0856 (NP_464382.1, 457 aa)
  UDP-N-acetyl-alpha-D-muramoyl-L-alanyl-gamma-D-glutamyl-L-lysine + D-alanyl-D-alanine + ATP = UDP-N-acetyl-alpha-D-muramoyl-L-alanyl-gamma-D-glutamyl-L-lysyl-D-alanyl-D-alanine + ADP + phosphate + H(+)
- Rfe, UDP-N-acetylmuramyl pentapeptide phosphotransferase/UDP-N-acetylglucosamine-1-phosphate transferase (COG0472; EC 2.7.8.13): lmo0959 (NP_464484.1, 351 aa), lmo2037 (NP_465561.1, 324 aa), lmo2519 (NP_466042.1, 350 aa)
  UDP-N-acetyl-alpha-D-muramoyl-L-alanyl-gamma-D-glutamyl-L-lysyl-D-alanyl-D-alanine + di-trans,octa-cis-undecaprenyl phosphate = Mur2Ac(oyl-L-Ala-gamma-D-Glu-L-Lys-D-Ala-D-Ala)-di-trans,octa-cis-undecaprenyl diphosphate + UMP
- MurG, UDP-N-acetylglucosamine:LPS N-acetylglucosamine transferase (COG0707; EC 2.4.1.227): lmo2035 (NP_465559.1, 363 aa)
  Mur2Ac(oyl-L-Ala-gamma-D-Glu-L-Lys-D-Ala-D-Ala)-di-trans,octa-cis-undecaprenyl diphosphate + UDP-N-acetyl-alpha-D-glucosamine = beta-D-GlcNAc-(1->4)-Mur2Ac(oyl-L-Ala-gamma-D-Glu-L-Lys-D-Ala-D-Ala)-di-trans,octa-cis-undecaprenyl diphosphate + UDP + H(+)
- MurI, Glutamate racemase (COG0796; EC 5.1.1.3): lmo1237 (NP_464762.1, 266 aa)
  L-glutamate = D-glutamate
- DdlA, D-alanine-D-alanine ligase (COG1181; EC 6.3.2.4): lmo0855 (NP_464381.1, 370 aa), lmo2770 (NP_466292.1, 776 aa)
  2 D-alanine + ATP = D-alanyl-D-alanine + ADP + phosphate + H(+)
- Alr, Alanine racemase (COG0787; EC 5.1.1.1): lmo0886 (NP_464412.1, 368 aa)
  L-alanine = D-alanine

Pathway or system: Mureine biosynthesis.
